L-tryptophan biosynthesis in Oceanibacterium hippocampi

Class: Amino-acid biosynthesis. Proteins placed by automatic annotation (unreviewed entries).

Sub-pathway: L-tryptophan from chorismate
Step 1 of 5: anthranilate synthase (EC 4.1.3.27). Genes: trpE (OCH7691_02300, A0A1Y5T5C8)
  chorismate + L-glutamine = anthranilate + pyruvate + L-glutamate + H(+) [RHEA:21732]
Step 2 of 5: anthranilate phosphoribosyltransferase (EC 2.4.2.18). Genes: trpD (OCH7691_02296, A0A1Y5T596)
  N-(5-phospho-beta-D-ribosyl)anthranilate + diphosphate = 5-phospho-alpha-D-ribose 1-diphosphate + anthranilate [RHEA:11768]
Step 3 of 5: phosphoribosylanthranilate isomerase (EC 5.3.1.24). Genes: trpF (OCH7691_00590, A0A1Y5RPK0)
  N-(5-phospho-beta-D-ribosyl)anthranilate = 1-(2-carboxyphenylamino)-1-deoxy-D-ribulose 5-phosphate [RHEA:21540]
Step 4 of 5: indole-3-glycerol-phosphate synthase (EC 4.1.1.48). Genes: trpC (OCH7691_02295, A0A1Y5T319)
  1-(2-carboxyphenylamino)-1-deoxy-D-ribulose 5-phosphate + H(+) = (1S,2R)-1-C-(indol-3-yl)glycerol 3-phosphate + CO2 + H2O [RHEA:23476]
Step 5 of 5: tryptophan synthase (EC 4.2.1.20). Genes: trpA (OCH7691_00588, A0A1Y5RQZ7), trpB (OCH7691_00589, A0A1Y5RTG5)
  (1S,2R)-1-C-(indol-3-yl)glycerol 3-phosphate + L-serine = D-glyceraldehyde 3-phosphate + L-tryptophan + H2O [RHEA:10532]
